Gluconeogenesis in Penicillium camemberti FM 013

Class: Carbohydrate biosynthesis. Proteins placed by automatic annotation (unreviewed entries).

Member: triose-phosphate isomerase (EC 5.3.1.1). Genes: PCAMFM013_S002g000274 (A0A0G4NWV5), PCAMFM013_S017g000140 (A0A0G4PIE2)
  D-glyceraldehyde 3-phosphate = dihydroxyacetone phosphate [RHEA:18585]
Member: phosphoenolpyruvate carboxykinase (ATP) (EC 4.1.1.49). Genes: PCAMFM013_S039g000068 (A0A0G4PUA9)
  oxaloacetate + ATP = phosphoenolpyruvate + ADP + CO2 [RHEA:18617]
Member: pyruvate carboxylase (EC 6.4.1.1). Genes: PCAMFM013_S010g000257 (A0A0G4PC27)
  hydrogencarbonate + pyruvate + ATP = oxaloacetate + ADP + phosphate + H(+) [RHEA:20844]
